# Sstr1
Organism: Rattus norvegicus
Protein name: Somatostatin receptor type 1

Ligands in cell-cell communication lists:
1. Cort (Cortistatin): listed by ConnectomeDB2025; inferred from the human pair; PMID 9125122, 9650799
2. Sst (Somatostatin): listed by ConnectomeDB2025; inferred from the human pair; PMID 1346068